Organism: Dioscorea dumetorum
Source: MapMan bin assignment (PLAZA 5.0)

Genes assigned to this bin (1):
- DDU775G0307

MapMan bin: Protein homeostasis > ubiquitin-proteasome system > membrane-associated protein degradation > inner nuclear membrane-associated protein degradation (INMAD) > substrate-to-CDC48 bridging factor (PUX3/4/5)
Identifier: 19.2.4.5.1
Parent bin: Protein homeostasis > ubiquitin-proteasome system > membrane-associated protein degradation > inner nuclear membrane-associated protein degradation (INMAD)
